Organism: Globisporangium ultimum DAOM BR144. Proteins placed by automatic annotation (unreviewed entries).

Sub-pathway: chorismate from D-erythrose 4-phosphate and phosphoenolpyruvate
Step 1 of 7: 3-deoxy-7-phosphoheptulonate synthase (EC 2.5.1.54). Genes: PYU1_G012574 (K3X5V1)
  D-erythrose 4-phosphate + phosphoenolpyruvate + H2O = 7-phospho-2-dehydro-3-deoxy-D-arabino-heptonate + phosphate [RHEA:14717]
Step 6 of 7: 3-phosphoshikimate 1-carboxyvinyltransferase (EC 2.5.1.19); 3-dehydroquinate synthase (EC 4.2.3.4); 3-dehydroquinate dehydratase (EC 4.2.1.10); shikimate dehydrogenase (NADP(+)) (EC 1.1.1.25); shikimate kinase (EC 2.7.1.71). Genes: PYU1_G012199 (K3X4S6)
  3-phosphoshikimate + phosphoenolpyruvate = 5-O-(1-carboxyvinyl)-3-phosphoshikimate + phosphate [RHEA:21256]
  7-phospho-2-dehydro-3-deoxy-D-arabino-heptonate = 3-dehydroquinate + phosphate [RHEA:21968]
  3-dehydroquinate = 3-dehydroshikimate + H2O [RHEA:21096]
  shikimate + NADP(+) = 3-dehydroshikimate + NADPH + H(+) [RHEA:17737]
  shikimate + ATP = 3-phosphoshikimate + ADP + H(+) [RHEA:13121]
Step 7 of 7: chorismate synthase (EC 4.2.3.5). Genes: PYU1_G005712 (K3WL81)
  5-O-(1-carboxyvinyl)-3-phosphoshikimate = chorismate + phosphate [RHEA:21020]

Pathway: chorismate biosynthesis (metabolic intermediate biosynthesis) in Globisporangium ultimum DAOM BR144.
